A KEGG organism pathway
Organism: Bacteroides uniformis (Prokaryotes > Bacteria > Bacteroidota > Bacteroides)
Projected from a reference pathway through KEGG orthologs, so not all of it need apply to this organism.

[Reactions]
* CDP-choline + (FucNAc4N)1 (GalNAc)2 (Glc)1 (Rib-ol)1 (P)1 (PP-Und)1 => (Cho)1 (FucNAc4N)1 (GalNAc)2 (Glc)1 (Rib-ol)1 (P)2 (PP-Und)1. CDP-choline + G13199 <=> CMP + G13200 (R12821, EC 2.7.8.-). Catalysed by lipopolysaccharide cholinephosphotransferase: licD1 (Bun01g_05880), ycbG (Bun01g_09790).
* di-trans,poly-cis-Undecaprenyl diphosphate => di-trans,poly-cis-Undecaprenyl phosphate. di-trans,poly-cis-Undecaprenyl diphosphate + H2O <=> di-trans,poly-cis-Undecaprenyl phosphate + Orthophosphate (R05627, EC 3.6.1.27). Catalysed by undecaprenyl-diphosphatase: uppP (Bun01g_07640); undecaprenyl-diphosphatase: Bun01g_19530.
* UDP-N-acetyl-D-glucosamine + di-trans,poly-cis-Undecaprenyl phosphate => N-Acetyl-alpha-D-glucosaminyl-diphospho-ditrans,octacis-undecaprenol. UDP-N-acetyl-D-glucosamine + di-trans,poly-cis-Undecaprenyl phosphate <=> N-Acetyl-alpha-D-glucosaminyl-diphospho-ditrans,octacis-undecaprenol + UMP (R12859, EC 2.7.8.33). Catalysed by UDP-GlcNAc:undecaprenyl-phosphate/decaprenyl-phosphate GlcNAc-1-phosphate transferase: Bun01g_39630, Bun01g_12450.
* N-Acetyl-alpha-D-glucosaminyl-diphospho-ditrans,octacis-undecaprenol + UDP-N-acetyl-D-mannosamine => N-Acetyl-beta-D-mannosaminyl-(1->4)-N-acetyl-alpha-D-glucosaminyl-diphospho-ditrans,octacis-undecaprenol. UDP-N-acetyl-D-mannosamine + N-Acetyl-alpha-D-glucosaminyl-diphospho-ditrans,octacis-undecaprenol <=> N-Acetyl-beta-D-mannosaminyl-(1->4)-N-acetyl-alpha-D-glucosaminyl-diphospho-ditrans,octacis-undecaprenol + UDP (R06129, EC 2.4.1.187). Catalysed by N-acetylglucosaminyldiphosphoundecaprenol N-acetyl-beta-D-mannosaminyltransferase: Bun01g_22930.
* CDP-glycerol + 4-O-[(2R)-1-Glycerophospho]-N-acetyl-beta-D-mannosaminyl-(1->4)-N-acetyl-alpha-D-glucosaminyl-diphospho-ditrans,octacis-undecaprenol => PolyGroP-WTA. n CDP-glycerol + 4-O-[(2R)-1-Glycerophospho]-N-acetyl-beta-D-mannosaminyl-(1->4)-N-acetyl-alpha-D-glucosaminyl-diphospho-ditrans,octacis-undecaprenol <=> n CMP + PolyGroP-WTA (R12861, EC 2.7.8.12). Catalysed by CDP-glycerol glycerophosphotransferase: Bun01g_28980.
* Phosphatidylglycerol + Glc2-DAG => GroP-Glc2DAG. Phosphatidylglycerol + Glc2-DAG <=> 1,2-Diacyl-sn-glycerol + GroP-Glc2DAG (R12900, EC 2.7.8.20). Catalysed by lipoteichoic acid synthase: Bun01g_09860.
* Phosphatidylglycerol + GroP-Glc2DAG => Polyglycerolphosphate lipoteichoic acid. n Phosphatidylglycerol + GroP-Glc2DAG <=> n 1,2-Diacyl-sn-glycerol + Polyglycerolphosphate lipoteichoic acid (R12901). Catalysed by lipoteichoic acid synthase: Bun01g_09860.
* Phosphatidylglycerol + GroP-Gal-Glc-DAG => Polyglycerolphosphate lipoteichoic acid. n Phosphatidylglycerol + GroP-Gal-Glc-DAG <=> n 1,2-Diacyl-sn-glycerol + Polyglycerolphosphate lipoteichoic acid (R12813). Catalysed by lipoteichoic acid synthase: Bun01g_09860.

This pathway is Teichoic acid biosynthesis - Bacteroides uniformis.
KEGG pathway bun00552
Class: Metabolism > Glycan biosynthesis and metabolism
